# Protein biosynthesis > ribosome biogenesis > rRNA biosynthesis > ITS1 rRNA removal > pre-rRNA processing endonuclease (NOB1)

Organism: Pisum sativum
Source: MapMan bin assignment (PLAZA 5.0)

Genes assigned to this bin (1):
- Psat7g034520

Identifier: 17.1.1.8.3
Parent bin: Protein biosynthesis > ribosome biogenesis > rRNA biosynthesis > ITS1 rRNA removal
